Porphyrin metabolism - Bibersteinia trehalosi USDA-ARS-USMARC-189
KEGG pathway btrh00860
Organism: Bibersteinia trehalosi USDA-ARS-USMARC-189 (Prokaryotes > Bacteria > other Gammaproteobacteria > Bibersteinia)
Genes are placed on KEGG's reference pathway by orthology. The organism may not use every step.
Class: Metabolism > Metabolism of cofactors and vitamins

Porphyrins are a group of chemical compounds with the backbone ring structure consisting of four linked pyrrole units. Metal complexes of porphyrins, as well as those of corrinoids with the one-carbon shorter ring structure, play important biological roles. They include iron-containing heme, magnesium-containing chlorophyll, nickel-containing coenzyme F430 and cobalt-containing cobamide (such as vitamin B12 coenzyme) as shown in this map.

## Heme biosynthesis, plants and bacteria, glutamate => heme (module M00121, complete in this genome)
1. L-Glutamate => L-Glutamyl-tRNA(Glu). tRNA(Glu) + L-Glutamate + ATP <=> L-Glutamyl-tRNA(Glu) + Diphosphate + AMP (R05578, EC 6.1.1.17). Catalysed by glutamyl-tRNA synthetase: F543_5550.
2. L-Glutamyl-tRNA(Glu) => (S)-4-Amino-5-oxopentanoate. L-Glutamyl-tRNA(Glu) + NADPH + H+ <=> (S)-4-Amino-5-oxopentanoate + tRNA(Glu) + NADP+ (R04109, EC 1.2.1.70). Catalysed by glutamyl-tRNA reductase: F543_9240.
3. (S)-4-Amino-5-oxopentanoate => 5-Aminolevulinate. 5-Aminolevulinate <=> (S)-4-Amino-5-oxopentanoate (R02272, EC 5.4.3.8). Catalysed by glutamate-1-semialdehyde 2,1-aminomutase: F543_1310.
4. 5-Aminolevulinate => Porphobilinogen. 2 5-Aminolevulinate <=> Porphobilinogen + 2 H2O (R00036, EC 4.2.1.24). Catalysed by porphobilinogen synthase: F543_2560.
5. Porphobilinogen => Hydroxymethylbilane. 4 Porphobilinogen + H2O <=> Hydroxymethylbilane + 4 Ammonia (R00084, EC 2.5.1.61). Catalysed by hydroxymethylbilane synthase: F543_15250.
6. Hydroxymethylbilane => Uroporphyrinogen III. Hydroxymethylbilane <=> Uroporphyrinogen III + H2O (R03165, EC 4.2.1.75). Catalysed by uroporphyrinogen-III synthase: F543_15240.
7. Uroporphyrinogen III => Coproporphyrinogen III. Uroporphyrinogen III <=> Coproporphyrinogen III + 4 CO2 (R03197, EC 4.1.1.37). Catalysed by uroporphyrinogen decarboxylase: F543_6880.
8. Coproporphyrinogen III => Protoporphyrinogen IX. Coproporphyrinogen III + 2 S-Adenosyl-L-methionine <=> Protoporphyrinogen IX + 2 CO2 + 2 L-Methionine + 2 5'-Deoxyadenosine (R06895, EC 1.3.98.3). Catalysed by oxygen-independent coproporphyrinogen III oxidase: F543_8990.
9. Protoporphyrinogen IX => Protoporphyrin. Protoporphyrinogen IX + 3 Quinone <=> Protoporphyrin + 3 Hydroquinone (R09489, EC 1.3.5.3). Catalysed by menaquinone-dependent protoporphyrinogen oxidase: F543_1470.
10. Protoporphyrin => Heme. Protoporphyrin + Fe2+ <=> Heme + 2 H+ (R00310, EC 4.98.1.1). Catalysed by protoporphyrin/coproporphyrin ferrochelatase: F543_3990.

## Further reactions
  Uroporphyrinogen III => Precorrin 2. 2 S-Adenosyl-L-methionine + Uroporphyrinogen III <=> 2 S-Adenosyl-L-homocysteine + Precorrin 2 (R03194, EC 2.1.1.107). Catalysed by uroporphyrin-III C-methyltransferase: F543_15230.
  Coproporphyrin III => Fe-coproporphyrin III. Fe-coproporphyrin III + 2 H+ <=> Coproporphyrin III + Fe2+ (R11329, EC 4.99.1.9). Catalysed by protoporphyrin/coproporphyrin ferrochelatase: F543_3990.
  Uroporphyrinogen I => Coproporphyrinogen I. Uroporphyrinogen I <=> Coproporphyrinogen I + 4 CO2 (R04972, EC 4.1.1.37). Catalysed by uroporphyrinogen decarboxylase: F543_6880.
  Fe2+ => Fe3+. Oxygen + 4 Fe2+ + 4 H+ <=> 4 Fe3+ + 2 H2O (R00078, EC 1.16.3.1). Catalysed by bacterioferritin: F543_23140.
  Heme => Biliverdin-IX-delta + Fe2+. Heme + 3 Reduced acceptor + 3 Oxygen <=> Biliverdin-IX-delta + CO + Fe2+ + 3 Acceptor + 3 H2O (R11816, EC 1.14.99.58). Catalysed by heme oxygenase (biliverdin-IX-beta and delta-forming): F543_21760.
  Heme => Biliverdin-IX-beta + Fe2+. Heme + 3 Reduced acceptor + 3 Oxygen <=> Biliverdin-IX-beta + CO + Fe2+ + 3 Acceptor + 3 H2O (R11817, EC 1.14.99.58). Catalysed by heme oxygenase (biliverdin-IX-beta and delta-forming): F543_21760.

## Modules complete in this genome
  Heme biosynthesis, plants and bacteria, glutamate => heme (M00121)
